Organism: Cylindrospermum stagnale PCC 7417. Proteins placed by automatic annotation (unreviewed entries).

Member: anhydro-N-acetylmuramic acid kinase (EC 2.7.1.170). Genes: anmK (Cylst_2654, K9WZA8)
  1,6-anhydro-N-acetyl-beta-muramate + ATP + H2O = N-acetyl-D-muramate 6-phosphate + ADP + H(+) [RHEA:24952]

Pathway: 1,6-anhydro-N-acetylmuramate degradation (amino-sugar metabolism) in Cylindrospermum stagnale PCC 7417.
